Carbohydrate-active enzymes of one genome, by CAZy family (locus or protein name [GenBank protein]).
Glycoside Hydrolases (GH) in 28 proteins; GlycosylTransferases (GT) in 43 proteins; Carbohydrate Esterases (CE) in 7 proteins; Carbohydrate-Binding Modules (CBM) in 12 proteins

GH1 (2): CGQ39_04795 [QDY20299.1]; CGQ39_06395 [QDY20602.1]
GH4 (4): CGQ39_01660 [QDY19720.1]; CGQ39_01555 [QDY19699.1]; CGQ39_01605 [QDY19709.1]; CGQ39_18210 [QDY22799.1]
GH13 (2): CGQ39_10325 (TreC) [QDY21338.1]; CGQ39_08425 [QDY20988.1]
GH14+CBM20 (1): CGQ39_06400 [QDY20603.1]
GH18 (2): CGQ39_15145 [QDY22241.1]; CGQ39_03995 [QDY20158.1]
GH18+CBM12 (1): CGQ39_05675 [QDY20468.1]
GH18+CBM5+CBM5 (1): CGQ39_05830 [QDY20494.1]
GH23 (2): CGQ39_17765 [QDY22712.1]; CGQ39_16300 [QDY22451.1]
GH24 (1): CGQ39_20120 [QDY23219.1]
GH30 (1): CGQ39_06385 [QDY20600.1]
GH73 (2): CGQ39_16830 [QDY22554.1]; CGQ39_09240 [QDY21133.1]
GH113 (1): CGQ39_06895 [QDY20696.1]
GH170 (2): CGQ39_07165 [QDY20744.1]; CGQ39_18180 [QDY22793.1]
GHnc (3): CGQ39_14895 [QDY22192.1]; CGQ39_07390 [QDY20788.1]; CGQ39_16820 [QDY22552.1]
GT1 (1): CGQ39_10740 [QDY21408.1]
GT2 (11): CGQ39_10655 [QDY21393.1]; CGQ39_14485 [QDY22113.1]; CGQ39_06885 [QDY20694.1]; CGQ39_13315 [QDY21894.1]; CGQ39_09405 [QDY21165.1]; CGQ39_01700 [QDY19728.1]; CGQ39_10650 [QDY23128.1]; CGQ39_10670 [QDY21396.1]; CGQ39_14045 [QDY22027.1]; CGQ39_14605 [QDY22137.1]; CGQ39_14620 [QDY22140.1]
GT2+GT2 (1): CGQ39_10825 [QDY21420.1]
GT2+GT4 (1): CGQ39_10830 [QDY21421.1]
GT4 (12): CGQ39_16745 [QDY22538.1]; CGQ39_14525 [QDY22121.1]; CGQ39_14490 [QDY22114.1]; CGQ39_00710 [QDY19542.1]; CGQ39_14455 [QDY22108.1]; CGQ39_16750 [QDY22539.1]; CGQ39_16770 [QDY22543.1]; CGQ39_16760 [QDY22541.1]; CGQ39_00735 [QDY19547.1]; CGQ39_14500 [QDY22116.1]; CGQ39_19455 [QDY23023.1]; CGQ39_14510 [QDY22118.1]
GT26 (1): CGQ39_16725 [QDY22534.1]
GT28 (2): CGQ39_00805 [QDY19561.1]; CGQ39_14780 [QDY22172.1]
GT51 (1): CGQ39_16675 [QDY22525.1]
GT84+GH189+GH94 (1): CGQ39_18070 [QDY22771.1]
GT100 (1): CGQ39_14390 [QDY22095.1]
GT111 (1): CGQ39_14395 [QDY22096.1]
GT119 (4): CGQ39_03430 [QDY20053.1]; CGQ39_07730 [QDY20852.1]; CGQ39_16205 [QDY22435.1]; CGQ39_18325 [QDY22822.1]
GT121 (1): CGQ39_16755 [QDY22540.1]
GT132 (1): CGQ39_16780 [QDY22545.1]
GTnc (3): CGQ39_14470 (PseG) [QDY22110.1]; CGQ39_16775 [QDY22544.1]; CGQ39_14380 [QDY22093.1]
CE4 (6): CGQ39_01960 [QDY19778.1]; CGQ39_01300 [QDY19652.1]; CGQ39_14980 [QDY22209.1]; CGQ39_14860 [QDY22186.1]; CGQ39_16720 (PdaA) [QDY22533.1]; CGQ39_17085 (PdaB) [QDY22599.1]
CE9 (1): CGQ39_15155 (NagA) [QDY22243.1]
CBM5 (1): CGQ39_10865 [QDY21428.1]
CBM12 (1): CGQ39_10180 [QDY21310.1]
CBM13+CBM13 (1): CGQ39_04390 [QDY20226.1]
CBM50 (4): CGQ39_13425 [QDY21915.1]; CGQ39_00755 [QDY19551.1]; CGQ39_09185 [QDY21123.1]; CGQ39_07295 [QDY20769.1]
CBM50+CBM50 (1): CGQ39_07035 [QDY20719.1]
CBM50+CBM50+GH18 (1): CGQ39_06445 [QDY20611.1]

This is Clostridium botulinum Su1036.